Two-component system - Acidaminococcus intestini
KEGG pathway ain02020
Organism: Acidaminococcus intestini (Prokaryotes > Bacteria > other Bacillota > Acidaminococcus)
Derived from the reference map by orthology, which does not show that the pathway is active here.
Class: Environmental Information Processing > Signal transduction

## Interactions and regulation (reference wiring, genes placed by orthology)
Orthophosphate is linked to phoR (relation type not given).
phoR activates phoB by phosphorylation.
phoB induces expression of phoA.

## Genes
phoR (Acin_2040): two-component system, OmpR family, phosphate regulon sensor histidine kinase PhoR [K07636; EC 2.7.13.3]
phoB (Acin_2041): two-component system transcriptional regulator [K07658]
phoA (Acin_0882): alkaline phosphatase [K01077; EC 3.1.3.1]
pstS (Acin_1056): phosphate transport system substrate-binding protein [K02040]
Acin_0339: peptidase S1/S6 [K04771; EC 3.4.21.107]
Acin_1119: hypothetical protein [K07793]
Acin_2110: hypothetical protein [K07793]
Acin_2111: hypothetical protein [K07794]
Acin_1121: tricarboxylate-binding protein [K07795]
Acin_2112: hypothetical protein [K07795]
resD (Acin_1292): two-component system transcriptional regulator [K07775]
dnaA (Acin_0001): chromosomal replication initiator protein [K02313]
Acin_1079: two-component system transcriptional regulator [K11521]
Acin_1080: two-component system sensor histidine kinase [K14982; EC 2.7.13.3]
Acin_1290: peptidase [K08641; EC 3.4.13.22]
citC (Acin_0343): ligase [K01910; EC 6.2.1.22]
citD (Acin_0573): citrate lyase acyl carrier protein [K01646]
citE (Acin_0572): citrate lyase beta subunit [K01644; EC 4.1.3.34]
citF (Acin_0571): citrate lyase alpha subunit [K01643; EC 2.8.3.10]
citG (Acin_0575): holo-acyl-carrier-protein synthase [K13927; EC 2.7.7.61, 2.4.2.52]
sfcA (Acin_1699): malate dehydrogenase [K00027; EC 1.1.1.38]
Acin_0510: conserved hypothetical protein [K08177]
glnA (Acin_0470): glutamine synthetase [K01915; EC 6.3.1.2]
Acin_0440: conserved hypothetical protein [K00626; EC 2.3.1.9]
atoB (Acin_0719): acetyl-CoA acetyltransferase [K00626; EC 2.3.1.9]
rpoN (Acin_2039): RNA polymerase sigma-54 factor [K03092]
Acin_0038: sialic acid-binding periplasmic protein siaP [K11688]
Acin_2273: putative C4-dicarboxylate TRAP-T family tripartite ATP-independent periplasmic transporter binding protein [K11688]
dctQ (Acin_0036): TRAP dicarboxylate transporter [K11689]
Acin_2114: TRAP dicarboxylate transporter [K11689]
Acin_2272: putative C4-dicarboxylater TRAP-T family tripartite ATP-independent periplasmic transporter membrane protein, small subunit [K11689]
dctM (Acin_2115): C4-dicarboxylate transporter, DctM subunit [K11690]
Acin_2271: conserved hypothetical protein [K11690]
glsA (Acin_2391): glutaminase [K01425; EC 3.5.1.2]
tolC (Acin_1776): outer membrane efflux protein [K12340]
Acin_0682: phosphotyrosine protein phosphatase [K25307; EC 3.1.3.48]
wecB (Acin_1796): UDP-N-acetylglucosamine 2-epimerase [K01791; EC 5.1.3.14]
